Pathway: Folate transport and metabolism - Loa loa (eye worm)
KEGG pathway loa04981
Organism: Loa loa (eye worm) (Eukaryotes > Animals > other Ecdysozoa > Nematodes)
The steps and any description are KEGG's general ones. This genome's genes are matched to them by orthology.
Class: Organismal Systems > Digestive system

Genes:
LOAG_18459: hypothetical protein [K14613]
LOAG_08597: methylenetetrahydrofolate reductase [K25004; EC 1.5.1.53]
LOAG_00362: hypothetical protein [K05668]
